A KEGG organism pathway
Organism: Bombus terrestris (buff-tailed bumblebee) (Eukaryotes > Animals > Insects > Hymenoptera)
Genes are placed on KEGG's reference pathway by orthology. The organism may not use every step.

## Reactions
Retinoate => all-trans-Retinoyl-beta-glucuronide. Retinoate + UDP-glucuronate <=> all-trans-Retinoyl-beta-glucuronide + UDP (R02902, EC 2.4.1.17). Catalysed by glucuronosyltransferase: 100645384, 100645683, 100645567, 100647646, 100647883, 100648003, 100649407, 100646290, 100642358, 100651802.
11-cis-Retinol => 11-cis-Retinyl palmitate. Palmitoyl-CoA + 11-cis-Retinol <=> CoA + 11-cis-Retinyl palmitate (R08381, EC 2.3.1.76). Catalysed by diacylglycerol O-acyltransferase 1: mdy (100646196).
9-cis-Retinol <=> 9-cis-Retinal. 9-cis-Retinol + NADP+ <=> 9-cis-Retinal + NADPH + H+ (R08383, EC 1.1.1.-). Catalysed by dehydrogenase/reductase SDR family member 4: 100645292; retinol dehydrogenase 12: 100650146, 100645279.
Retinol <=> Retinal. Retinol + NAD+ <=> Retinal + NADH + H+ (R02124, EC 1.1.1.1, 1.1.1.105). Catalysed by S-(hydroxymethyl)glutathione dehydrogenase / alcohol dehydrogenase: Fdh (100643155); all-trans-retinol dehydrogenase (NAD+): 100652085, 100652203, 100645094, firl (100645459), 100642695.
Retinol => Retinyl ester. Acyl-CoA + Retinol <=> CoA + Retinyl ester (R02366, EC 2.3.1.76). Catalysed by diacylglycerol O-acyltransferase 1: mdy.
Retinol <=> Retinyl palmitate. Palmitoyl-CoA + Retinol <=> CoA + Retinyl palmitate (R02367, EC 2.3.1.76). Catalysed by diacylglycerol O-acyltransferase 1: mdy.
Retinol <=> Retinal. Retinol + NADP+ <=> Retinal + NADPH + H+ (R08379, EC 1.1.1.300). Catalysed by dehydrogenase/reductase SDR family member 4: 100645292; retinol dehydrogenase 12: 100650146, 100645279; retinol dehydrogenase 13: 100651112, 105667052.

Name of this pathway: Retinol metabolism - Bombus terrestris (buff-tailed bumblebee)
KEGG pathway bter00830
Class: Metabolism > Metabolism of cofactors and vitamins
